Biosynthesis of unsaturated fatty acids - Sphingomonas donggukensis
KEGG pathway sdon01040
Organism: Sphingomonas donggukensis (Prokaryotes > Bacteria > Alphaproteobacteria > Sphingomonas)
Projected from a reference pathway through KEGG orthologs, so not all of it need apply to this organism.
Class: Metabolism > Lipid metabolism

## Reactions
* Palmitoyl-CoA => Hexadecanoic acid. Palmitoyl-CoA + H2O <=> CoA + Hexadecanoic acid (R01274, EC 3.1.2.20, 3.1.2.-). Catalysed by acyl-CoA thioesterase II: M9980_04795; acyl-CoA thioesterase: M9980_02500.
